A KEGG organism pathway
Organism: Methylovorus sp. MP688 (Prokaryotes > Bacteria > Betaproteobacteria > Methylovorus)
Derived from the reference map by orthology, which does not show that the pathway is active here.

[Reaction sequence 1]
1) L-Aspartate => 4-Phospho-L-aspartate. ATP + L-Aspartate <=> ADP + 4-Phospho-L-aspartate (R00480, EC 2.7.2.4). Catalysed by aspartate kinase: lysC (MPQ_2142).
2) 4-Phospho-L-aspartate => L-Aspartate 4-semialdehyde. L-Aspartate 4-semialdehyde + Orthophosphate + NADP+ <=> 4-Phospho-L-aspartate + NADPH + H+ (R02291, EC 1.2.1.11). Catalysed by aspartate-semialdehyde dehydrogenase: asd (MPQ_1615).
3) L-Aspartate 4-semialdehyde => (2S,4S)-4-Hydroxy-2,3,4,5-tetrahydrodipicolinate. L-Aspartate 4-semialdehyde + Pyruvate <=> (2S,4S)-4-Hydroxy-2,3,4,5-tetrahydrodipicolinate + H2O (R10147, EC 4.3.3.7). Catalysed by 4-hydroxy-tetrahydrodipicolinate synthase: dapA (MPQ_1414), MPQ_1802.
4) (2S,4S)-4-Hydroxy-2,3,4,5-tetrahydrodipicolinate => 2,3,4,5-Tetrahydrodipicolinate. 2,3,4,5-Tetrahydrodipicolinate + NAD+ + H2O <=> (2S,4S)-4-Hydroxy-2,3,4,5-tetrahydrodipicolinate + NADH + H+ (R04198, EC 1.17.1.8). Catalysed by 4-hydroxy-tetrahydrodipicolinate reductase: dapB (MPQ_1890). Alternatively: 2,3,4,5-Tetrahydrodipicolinate + NADP+ + H2O <=> (2S,4S)-4-Hydroxy-2,3,4,5-tetrahydrodipicolinate + NADPH + H+ (R04199, EC 1.17.1.8). Catalysed by 4-hydroxy-tetrahydrodipicolinate reductase: dapB.
5) 2,3,4,5-Tetrahydrodipicolinate => N-Succinyl-2-L-amino-6-oxoheptanedioate. Succinyl-CoA + 2,3,4,5-Tetrahydrodipicolinate + H2O <=> CoA + N-Succinyl-2-L-amino-6-oxoheptanedioate (R04365, EC 2.3.1.117). Catalysed by 2,3,4,5-tetrahydropyridine-2,6-dicarboxylate N-succinyltransferase: dapD (MPQ_0971).
6) N-Succinyl-2-L-amino-6-oxoheptanedioate <=> N-Succinyl-LL-2,6-diaminoheptanedioate. N-Succinyl-LL-2,6-diaminoheptanedioate + 2-Oxoglutarate <=> N-Succinyl-2-L-amino-6-oxoheptanedioate + L-Glutamate (R04475, EC 2.6.1.17). Catalysed by acetylornithine/N-succinyldiaminopimelate aminotransferase: argD (MPQ_1626); N-succinyldiaminopimelate aminotransferase: MPQ_1368.
7) N-Succinyl-LL-2,6-diaminoheptanedioate => LL-2,6-Diaminoheptanedioate. N-Succinyl-LL-2,6-diaminoheptanedioate + H2O <=> Succinate + LL-2,6-Diaminoheptanedioate (R02734, EC 3.5.1.18). Catalysed by succinyl-diaminopimelate desuccinylase: argE (MPQ_0969).
8) LL-2,6-Diaminoheptanedioate <=> meso-2,6-Diaminoheptanedioate (R02735, EC 5.1.1.7). Catalysed by diaminopimelate epimerase: dapF (MPQ_0185).
9) meso-2,6-Diaminoheptanedioate => L-Lysine. meso-2,6-Diaminoheptanedioate <=> L-Lysine + CO2 (R00451, EC 4.1.1.20). Catalysed by diaminopimelate decarboxylase: lysA (MPQ_2538).

[Further reactions]
meso-2,6-Diaminoheptanedioate => UDP-N-acetylmuramoyl-L-alanyl-gamma-D-glutamyl-meso-2,6-diaminopimelate. ATP + UDP-N-acetylmuramoyl-L-alanyl-D-glutamate + meso-2,6-Diaminoheptanedioate <=> ADP + Orthophosphate + UDP-N-acetylmuramoyl-L-alanyl-gamma-D-glutamyl-meso-2,6-diaminopimelate (R02788, EC 6.3.2.13). Catalysed by UDP-N-acetylmuramoyl-L-alanyl-D-glutamate--2,6-diaminopimelate ligase: murE (MPQ_0476).
L-Homoserine <=> L-Aspartate 4-semialdehyde. L-Homoserine + NAD+ <=> L-Aspartate 4-semialdehyde + NADH + H+ (R01773, EC 1.1.1.3). Catalysed by homoserine dehydrogenase: thrA (MPQ_0912).
L-Homoserine <=> L-Aspartate 4-semialdehyde. L-Homoserine + NADP+ <=> L-Aspartate 4-semialdehyde + NADPH + H+ (R01775, EC 1.1.1.3). Catalysed by homoserine dehydrogenase: thrA.

Name of this pathway: Lysine biosynthesis - Methylovorus sp. MP688
KEGG pathway mep00300
Class: Metabolism > Amino acid metabolism

[Modules complete in this genome]
Lysine biosynthesis, succinyl-DAP pathway, aspartate => lysine (M00016)
